Lipoteichoic acid biosynthesis in Lentilactobacillus buchneri subsp. silagei CD034

Class: Cell wall biogenesis. Proteins placed by automatic annotation (unreviewed entries).

Member: D-alanine--[D-alanyl-carrier protein] ligase (EC 6.2.1.54). Genes: dltA (LBUCD034_0133, J9VXQ8)
  holo-[D-alanyl-carrier protein] + D-alanine + ATP = D-alanyl-[D-alanyl-carrier protein] + AMP + diphosphate [RHEA:55132]
Other members. Genes: dltB (LBUCD034_0134, J9VYA3), dltC (LBUCD034_0135, J9W2I4)
